# Amino acid metabolism > biosynthesis > glutamate family

Organism: Secale cereale
Source: MapMan bin assignment (PLAZA 5.0)

Amino acid metabolism > biosynthesis > glutamate family > glutamate-derived amino acids (33):
- GWHGASIY038594
- GWHGASIY038296
- GWHGASIY028726
- GWHGASIY034794
- GWHGASIY032778
- GWHGASIY009081
- GWHGASIY038592
- GWHGASIY014936
- GWHGASIY041206
- GWHGASIY017671
- GWHGASIY021067
- GWHGASIY012587
- GWHGASIY012786
- GWHGASIY009075
- GWHGASIY025601
- GWHGASIY032533
- GWHGASIY020405
- GWHGASIY028101
- GWHGASIY017940
- GWHGASIY014991
- GWHGASIY007561
- GWHGASIY005315
- GWHGASIY003678
- GWHGASIY010385
- GWHGASIY009071
- GWHGASIY003271
- GWHGASIY032509
- GWHGASIY018903
- GWHGASIY035250
- GWHGASIY016643
- GWHGASIY038856
- GWHGASIY039268
- GWHGASIY041202

Amino acid metabolism > biosynthesis > glutamate family > histidine (13):
- GWHGASIY014708
- GWHGASIY032718
- GWHGASIY014795
- GWHGASIY015926
- GWHGASIY032949
- GWHGASIY008813
- GWHGASIY029410
- GWHGASIY043268
- GWHGASIY038420
- GWHGASIY032945
- GWHGASIY008825
- GWHGASIY010790
- GWHGASIY003318

Amino acid metabolism > biosynthesis > glutamate family > arginine and ornithine transporter (1):
- GWHGASIY037579

Identifier: 4.1.1
Parent bin: Amino acid metabolism > biosynthesis
Child terms with annotated genes: Amino acid metabolism > biosynthesis > glutamate family > glutamate-derived amino acids (33); Amino acid metabolism > biosynthesis > glutamate family > histidine (13); Amino acid metabolism > biosynthesis > glutamate family > arginine and ornithine transporter (1)
